Organism: Phyllostachys heterocycla
Source: PlantRegMap
Method: promoter motif matches that lie in conserved elements or pass the FunTFBS conservation filter

Targets with a functional binding site (FunTFBS) (36):
PH01000868G0500, PH01000416G0640, PH01003793G0230, PH01000716G0300, PH01000828G0160, PH01004795G0040, PH01000287G0340, PH01002571G0110, PH01001563G0280, PH01001193G0160, PH01001947G0390, PH01001495G0220, PH01000750G0770, PH01000303G0880, PH01000268G1040, PH01001319G0020, PH01000157G1300, PH01000606G0020, PH01000002G0950, PH01002255G0400, PH01000556G0330, PH01000457G0170, PH01001327G0090, PH01003153G0130, PH01000560G0640,
PH01001787G0080, PH01001295G0520, PH01000000G7460, PH01002350G0270, PH01001066G0400, PH01002350G0280, PH01000129G0530, PH01001684G0430, PH01000171G0690, PH01001239G0490, PH01000322G0740

Targets with a motif in a conserved element (132):
PH01000299G0610, PH01000374G0330, PH01000180G0940, PH01002871G0120, PH01001206G0010, PH01000020G1780, PH01002335G0200, PH01000264G0930, PH01000560G0860, PH01000465G0480, PH01000974G0600, PH01002550G0120, PH01000145G0810, PH01001895G0140, PH01000111G1390, PH01001897G0050, PH01000562G0840, PH01000122G0370, PH01004976G0090, PH01000230G0450, PH01000974G0510, PH01000045G1200, PH01002569G0220, PH01002706G0040, PH01000817G0620,
PH01000738G0120, PH01001182G0430, PH01004012G0050, PH01000165G1120, PH01000035G0280, PH01002561G0250, PH01001295G0450, PH01000466G0490, PH01001143G0650, PH01000062G0700, PH01006279G0030, PH01004029G0130, PH01000753G0550, PH01003734G0070, PH01001143G0180, PH01001740G0230, PH01001483G0060, PH01000693G0710, PH01000064G0640, PH01000646G0440, PH01004272G0120, PH01000442G0350, PH01000002G0050, PH01000514G0520, PH01000016G0730,
PH01000040G0140, PH01001416G0180, PH01000360G0780, PH01001239G0650, PH01001678G0350, PH01005899G0040, PH01000944G0660, PH01000010G0730, PH01000561G0580, PH01000339G0970, PH01000729G0350, PH01001088G0460, PH01000852G0260, PH01000049G0480, PH01000944G0600, PH01004715G0040, PH01002705G0090, PH01000932G0100, PH01000364G1020, PH01002498G0220, PH01004200G0040, PH01000450G1000, PH01002277G0200, PH01000463G0340, PH01001821G0140,
PH01001015G0330, PH01001326G0430, PH01000173G1030, PH01002761G0080, PH01001739G0320, PH01002785G0240, PH01004583G0070, PH01000174G0220, PH01000040G1880, PH01001274G0330, PH01000010G1120, PH01000610G0280, PH01000748G0320, PH01004029G0140, PH01000164G1140, PH01000336G0030, PH01000271G0920, PH01000740G0570, PH01000391G0300, PH01000001G2590, PH01001232G0320, PH01000682G0540, PH01000122G0710, PH01000013G1020, PH01001122G0410,
PH01003916G0010, PH01000828G0490, PH01002785G0230, PH01003370G0100, PH01000292G0580, PH01000000G1200, PH01002103G0390, PH01001891G0070, PH01000421G0730, PH01001811G0380, PH01000990G0300, PH01001318G0310, PH01000064G1570, PH01002362G0250, PH01003001G0060, PH01001030G0380, PH01000436G0710, PH01001736G0140, PH01002316G0320, PH01000436G0720, PH01000006G1030, PH01000964G0310, PH01000158G0630, PH01000014G0030, PH01000733G0760,
PH01000082G0090, PH01000502G0660, PH01002866G0210, PH01002288G0090, PH01000699G0280, PH01000703G0500, PH01001461G0410

Regulon: PH01000241G1400 targets
